L-tryptophan biosynthesis in Shimia aestuarii

Class: Amino-acid biosynthesis. Proteins placed by automatic annotation (unreviewed entries).

Sub-pathway: L-tryptophan from chorismate
Step 1 of 5: anthranilate synthase (EC 4.1.3.27). Genes: trpE (SAMN04488042_105162, A0A1I4PBM8)
  chorismate + L-glutamine = anthranilate + pyruvate + L-glutamate + H(+) [RHEA:21732]
Step 2 of 5: anthranilate phosphoribosyltransferase (EC 2.4.2.18). Genes: trpD (SAMN04488042_105177, A0A1I4PCL9)
  N-(5-phospho-beta-D-ribosyl)anthranilate + diphosphate = 5-phospho-alpha-D-ribose 1-diphosphate + anthranilate [RHEA:11768]
Step 3 of 5: phosphoribosylanthranilate isomerase (EC 5.3.1.24). Genes: trpF (SAMN04488042_10134, A0A1I4HDB6)
  N-(5-phospho-beta-D-ribosyl)anthranilate = 1-(2-carboxyphenylamino)-1-deoxy-D-ribulose 5-phosphate [RHEA:21540]
Step 4 of 5: indole-3-glycerol-phosphate synthase (EC 4.1.1.48). Genes: trpC (SAMN04488042_105179, A0A1I4PCH6)
  1-(2-carboxyphenylamino)-1-deoxy-D-ribulose 5-phosphate + H(+) = (1S,2R)-1-C-(indol-3-yl)glycerol 3-phosphate + CO2 + H2O [RHEA:23476]
Step 5 of 5: tryptophan synthase (EC 4.2.1.20). Genes: trpA (SAMN04488042_10118, A0A1I4HAA6), trpB (SAMN04488042_10133, A0A1I4HD33), trpB (SAMN04488042_104139, A0A1I4NDX1)
  (1S,2R)-1-C-(indol-3-yl)glycerol 3-phosphate + L-serine = D-glyceraldehyde 3-phosphate + L-tryptophan + H2O [RHEA:10532]
